MapMan bin: 19 > 2 > 5 > 1 > 1 > 3
Species: Solanum tuberosum
Database: MapMan bin assignment (Mercator4 v7, UniTato)
Identifier: 19.2.5.1.1.3
Parent bin: 19 > 2 > 5 > 1 > 1

Genes assigned to this bin (2):
- Soltu.DM.10G019930
- Soltu.DM.02G021520
